AGORA2 Staphylococcus succinus subsp succinus DSM 14617: Exchange/demand reaction
Organism: Staphylococcus succinus subsp succinus DSM 14617
149 reactions and 110 genes.

reaction | equation | compartment | EC | gene rule | PMID
Demand for ATP, Cytosolic | ATP + H2O => ADP + H+ + phosphate | cytosol | - | - | -
DNA replication | => DNA replication | cytosol | - | AA913_RS04655 and AA913_RS12035 and AA913_RS04985 and AA913_RS11940 and AA913_RS05560 and AA913_RS03725 and (AA913_RS06360 or AA913_RS11375 or AA913_RS06795) and AA913_RS03730 and AA913_RS06425 and AA913_RS02970 and AA913_RS03200 and unknown gene and AA913_RS05645 and AA913_RS12175 and AA913_RS12050 and AA913_RS04660 and AA913_RS12055 and unknown gene and AA913_RS12030 and AA913_RS11935 and AA913_RS03115 and AA913_RS04580 and AA913_RS05100 | -
Protein biosynthesis | => Protein biosynthesis | cytosol | - | AA913_RS11920 and unknown gene and AA913_RS03010 and AA913_RS00310 and unknown gene and AA913_RS03145 and AA913_RS10750 and AA913_RS05290 and AA913_RS00225 and AA913_RS12205 and AA913_RS00265 and AA913_RS00270 and AA913_RS00235 and AA913_RS00180 and AA913_RS10860 and AA913_RS00250 and AA913_RS11915 and AA913_RS00295 and AA913_RS02860 and AA913_RS05295 and AA913_RS05095 and (AA913_RS05555 or AA913_RS12365) and AA913_RS00300 and AA913_RS05745 and AA913_RS00190 and AA913_RS09150 and AA913_RS03230 and unknown gene and AA913_RS10780 and AA913_RS00185 and AA913_RS00170 and AA913_RS12025 and AA913_RS05235 and (AA913_RS04930 or AA913_RS03630 or AA913_RS14370) and AA913_RS05540 and AA913_RS06800 and AA913_RS10935 and AA913_RS00220 and unknown gene and AA913_RS06775 and AA913_RS10905 and AA913_RS00260 and AA913_RS02665 and AA913_RS09300 and AA913_RS00255 and AA913_RS05375 and AA913_RS05535 and AA913_RS00290 and AA913_RS05945 and AA913_RS00280 and AA913_RS00305 and AA913_RS03050 and AA913_RS02660 and AA913_RS10940 and AA913_RS11910 and AA913_RS00275 and AA913_RS05365 and AA913_RS03325 and AA913_RS00285 and AA913_RS10850 and AA913_RS02645 and AA913_RS00145 and AA913_RS12340 and (AA913_RS03635 or AA913_RS00240) and AA913_RS05050 and AA913_RS00245 and AA913_RS07515 and AA913_RS00140 and AA913_RS10910 and AA913_RS05460 and unknown gene and AA913_RS05795 and AA913_RS03160 and AA913_RS10900 and AA913_RS00230 and AA913_RS12300 and AA913_RS11490 | -
RNA transcription | => RNA transcription | cytosol | - | AA913_RS12020 and AA913_RS10710 and AA913_RS10920 and AA913_RS09285 and unknown gene and AA913_RS04980 and AA913_RS03280 and AA913_RS10705 and unknown gene and AA913_RS00175 and AA913_RS03155 and AA913_RS03110 and AA913_RS10925 | -
Boundary reactions, cytosol, leaves the system: 2-(Hydroxymethyl)phenol; 4-Hydroxy-benzyl alcohol; 5-deoxyribose; Hydroquinone; Biotin.
Boundary reactions, cytosol, both ways: 4,5-dihydroxy-2,3-pentanedione; Produced biomass; Peptidoglycan polymer (n-1 subunits).
Boundary reactions, extracellular space, both ways: 1,2-Diacyl-sn-glycerol (dioctadecanoyl, n-C18:0); meso-2,6-Diaminoheptanedioate; 2-Dehydro-3-deoxy-D-gluconate; Acetate; N-acetyl-D-glucosamine; Adenosine; 2-Oxoglutarate; D-alanine; L-alanine; L-alanyl-L-aspartate; L-alanyl-L-glutamine; L-alanyl-L-glutamate; L-alanylglycine; L-alanyl-L-histidine; L-alanyl-L-leucine; L-alanyl-L-threonine; Allantoin; L-arabinose; Arabinotriose; Arbutin; L-arginine; Arsenobetaine; L-asparagine; arsenite; arsenate; L-aspartate; Biotin; benzoate; Benzamide; calcium(2+); Cadmium; L-cysteinylglycine; Choline; Choline sulfate; Citrate; Chloride; Carbon dioxide; Co2+; L-Carnitine; crotonobetaine; Cu2+; Cytidine; 2-deoxyadenosine; Deoxycytidine; Deoxyguanosine; Deoxyinosine; 2-deoxy-D-ribose; Deoxyuridine; Fe2+; Fe3+; Ferrichrome; Formate; D-Fructose; D-Galactose; galactitol; D-Glucosamine; gamma-butyrobetaine; glycolaldehyde; D-glucose; D-gluconate; L-glutamine; L-glutamate; Glycine; Glycyl-L-asparagine; Glycyl-L-aspartate; glycine betaine; Glycerol; Glycerol 3-phosphate; Gly-Cys; Glycyl-L-glutamine; Glycyl-L-glutamate; Glycylleucine; Glycyl-L-methionine; Glycylphenylalanine; Glycylproline; Glycyl-L-tyrosine; proton; Water; Hg2+; L-histidine; L-isoleucine; myo-inositol; Inosine; potassium; D-lactate; L-lactate; Lactose; L-leucine; L-lysine; L-malate; Maltose; D-Mannose; mannotriose (beta-1,4); Melibiose; D-Methionine; L-methionine; L-methionyl-L-alanine; L-methionine-R-sulfoxide; L-Methionine Sulfoxide; magnesium; Mn2+; D-Mannitol; Sodium; Ammonium; Nitrite; O2; Ornithine; oxalate(2-); Lead; L-phenylalanine; Protoheme; hydrogenphosphate; Diphosphate; L-proline; Putrescine; D-ribose; Riboflavin; Salicin; D-glucitol; D-serine; L-serine; Siroheme; sulfate; Spermidine; Succinate; Sucrose; Thiamin; Thymidine; Trehalose; L-tyrosine; uracil; Urea; Uridine; L-valine; Xanthine; aldehydo-D-xylose; Zinc.

Genes: AA913_RS04655, AA913_RS12035, AA913_RS04985, AA913_RS11940, AA913_RS05560, AA913_RS03725, AA913_RS06360, AA913_RS11375, AA913_RS06795, AA913_RS03730, AA913_RS06425, AA913_RS02970, AA913_RS03200, AA913_RS05645, AA913_RS12175, AA913_RS12050, AA913_RS04660, AA913_RS12055, AA913_RS12030, AA913_RS11935, AA913_RS03115, AA913_RS04580, AA913_RS05100, AA913_RS11920, AA913_RS03010, AA913_RS00310, AA913_RS03145, AA913_RS10750, AA913_RS05290, AA913_RS00225, AA913_RS12205, AA913_RS00265, AA913_RS00270, AA913_RS00235, AA913_RS00180, AA913_RS10860, AA913_RS00250, AA913_RS11915, AA913_RS00295, AA913_RS02860, AA913_RS05295, AA913_RS05095, AA913_RS05555, AA913_RS12365, AA913_RS00300, AA913_RS05745, AA913_RS00190, AA913_RS09150, AA913_RS03230, AA913_RS10780, AA913_RS00185, AA913_RS00170, AA913_RS12025, AA913_RS05235, AA913_RS04930, AA913_RS03630, AA913_RS14370, AA913_RS05540, AA913_RS06800, AA913_RS10935, AA913_RS00220, AA913_RS06775, AA913_RS10905, AA913_RS00260, AA913_RS02665, AA913_RS09300, AA913_RS00255, AA913_RS05375, AA913_RS05535, AA913_RS00290, AA913_RS05945, AA913_RS00280, AA913_RS00305, AA913_RS03050, AA913_RS02660, AA913_RS10940, AA913_RS11910, AA913_RS00275, AA913_RS05365, AA913_RS03325, AA913_RS00285, AA913_RS10850, AA913_RS02645, AA913_RS00145, AA913_RS12340, AA913_RS03635, AA913_RS00240, AA913_RS05050, AA913_RS00245, AA913_RS07515, AA913_RS00140, AA913_RS10910, AA913_RS05460, AA913_RS05795, AA913_RS03160, AA913_RS10900, AA913_RS00230, AA913_RS12300, AA913_RS11490, AA913_RS12020, AA913_RS10710, AA913_RS10920, AA913_RS09285, AA913_RS04980, AA913_RS03280, AA913_RS10705, AA913_RS00175, AA913_RS03155, AA913_RS03110, AA913_RS10925